Organism: Corynebacterium vitaeruminis DSM 20294. Proteins placed by automatic annotation (unreviewed entries).

Sub-pathway: L-tryptophan from chorismate
Step 1 of 5: anthranilate synthase (EC 4.1.3.27). Genes: B843_12810 (W5YBM9)
  chorismate + L-glutamine = anthranilate + pyruvate + L-glutamate + H(+) [RHEA:21732]
Step 2 of 5: anthranilate phosphoribosyltransferase (EC 2.4.2.18). Genes: trpD (B843_12820, W5Y522)
  N-(5-phospho-beta-D-ribosyl)anthranilate + diphosphate = 5-phospho-alpha-D-ribose 1-diphosphate + anthranilate [RHEA:11768]
Step 4 of 5: indole-3-glycerol-phosphate synthase (EC 4.1.1.48). Genes: B843_08705 (W5Y1K3)
  1-(2-carboxyphenylamino)-1-deoxy-D-ribulose 5-phosphate + H(+) = (1S,2R)-1-C-(indol-3-yl)glycerol 3-phosphate + CO2 + H2O [RHEA:23476]
Step 4 of 5: indole-3-glycerol-phosphate synthase (EC 4.1.1.48); phosphoribosylanthranilate isomerase (EC 5.3.1.24). Genes: trpF (B843_12825, W5Y3X2)
  1-(2-carboxyphenylamino)-1-deoxy-D-ribulose 5-phosphate + H(+) = (1S,2R)-1-C-(indol-3-yl)glycerol 3-phosphate + CO2 + H2O [RHEA:23476]
  N-(5-phospho-beta-D-ribosyl)anthranilate = 1-(2-carboxyphenylamino)-1-deoxy-D-ribulose 5-phosphate [RHEA:21540]
Step 5 of 5: tryptophan synthase (EC 4.2.1.20). Genes: trpB (B843_12805, W5Y3Z8), trpB (B843_12830, W5Y402), trpA (B843_12835, W5YBN3)
  (1S,2R)-1-C-(indol-3-yl)glycerol 3-phosphate + L-serine = D-glyceraldehyde 3-phosphate + L-tryptophan + H2O [RHEA:10532]

Pathway: L-tryptophan biosynthesis (amino-acid biosynthesis) in Corynebacterium vitaeruminis DSM 20294.
